L-lysine biosynthesis via DAP pathway in Halococcus hamelinensis 100A6

Class: Amino-acid biosynthesis. Proteins placed by automatic annotation (unreviewed entries).

Sub-pathway: (S)-tetrahydrodipicolinate from L-aspartate
Step 1 of 4: aspartate kinase (EC 2.7.2.4). Genes: C447_03024 (M0M575)
  L-aspartate + ATP = 4-phospho-L-aspartate + ADP [RHEA:23776]
Step 3 of 4: 4-hydroxy-tetrahydrodipicolinate synthase (EC 4.3.3.7). Genes: dapA (C447_16967, M0LPK8), C447_01140 (M0M6S1)
  L-aspartate 4-semialdehyde + pyruvate = (2S,4S)-4-hydroxy-2,3,4,5-tetrahydrodipicolinate + H2O + H(+) [RHEA:34171]
Step 4 of 4: 4-hydroxy-tetrahydrodipicolinate reductase (EC 1.17.1.8). Genes: dapB (C447_16962, M0LPR3)
  (S)-2,3,4,5-tetrahydrodipicolinate + NAD(+) + H2O = (2S,4S)-4-hydroxy-2,3,4,5-tetrahydrodipicolinate + NADH + H(+) [RHEA:35323]
  (S)-2,3,4,5-tetrahydrodipicolinate + NADP(+) + H2O = (2S,4S)-4-hydroxy-2,3,4,5-tetrahydrodipicolinate + NADPH + H(+) [RHEA:35331]

Sub-pathway: DL-2,6-diaminopimelate from LL-2,6-diaminopimelate
Step 1 of 1: diaminopimelate epimerase (EC 5.1.1.7). Genes: dapF (C447_16947, M0LQW4)
  (2S,6S)-2,6-diaminopimelate = meso-2,6-diaminopimelate [RHEA:15393]

Sub-pathway: L-lysine from DL-2,6-diaminopimelate
Step 1 of 1: diaminopimelate decarboxylase (EC 4.1.1.20). Genes: lysA (C447_16952, M0LSV6)
  meso-2,6-diaminopimelate + H(+) = L-lysine + CO2 [RHEA:15101]
